Protein modification > methylation > type-I arginine N-methyltransferase (PRMT10)
Amborella trichopoda, MapMan bin assignment (PLAZA 5.0)

Identifier: 18.10.2
Parent bin: Protein modification > methylation

Genes assigned to this bin (1):
- ATR0815G030
